Organism: Cyanidioschyzon merolae
Source: MapMan bin assignment (Mercator4 X4, Ensembl Plants 39)

Genes assigned to this bin (2):
- CYME_CMQ204C (Ste20/SPS1-like serine/threonine kinase)
- CYME_CMS345C (Sps1-like serine/threonine kinase)

MapMan bin: Protein modification > phosphorylation > STE kinase superfamily > MAP4K kinase
Identifier: 18.8.2.3
Parent bin: Protein modification > phosphorylation > STE kinase superfamily
